MapMan bin: Chromatin organisation > nucleosome remodeling > SWR1 chromatin remodeling complex > SWR1/NuA4-complexes shared module > component YAF9
Species: Ceratophyllum demersum
Database: MapMan bin assignment (PLAZA 5.0)
Identifier: 12.4.4.7.2
Parent bin: Chromatin organisation > nucleosome remodeling > SWR1 chromatin remodeling complex > SWR1/NuA4-complexes shared module

Genes assigned to this bin (1):
- CDE11G0992
